Organism: Entamoeba dispar SAW760. Proteins placed by automatic annotation (unreviewed entries).

Sub-pathway: dUMP from dCTP (dUTP route)
Step 2 of 2: dUTP diphosphatase (EC 3.6.1.23). Genes: EDI_276990 (B0EI63)
  dUTP + H2O = dUMP + diphosphate + H(+) [RHEA:10248]

Pathway: dUMP biosynthesis (pyrimidine metabolism) in Entamoeba dispar SAW760.
